Lipoprotein biosynthesis (N-acyl transfer) in Trichloromonas acetexigens

Class: Protein modification. Proteins placed by automatic annotation (unreviewed entries).

Member: apolipoprotein N-acyltransferase (EC 2.3.1.269). Genes: lnt (FL622_06180, A0A550JHS6)
  N-terminal S-1,2-diacyl-sn-glyceryl-L-cysteinyl-[lipoprotein] + a glycerophospholipid = N-acyl-S-1,2-diacyl-sn-glyceryl-L-cysteinyl-[lipoprotein] + a 2-acyl-sn-glycero-3-phospholipid + H(+) [RHEA:48228]
